D-alanine biosynthesis in Macrococcus bovicus

Class: Amino-acid biosynthesis. Proteins placed by automatic annotation (unreviewed entries).

Sub-pathway: D-alanine from L-alanine
Step 1 of 1: alanine racemase (EC 5.1.1.1). Genes: alr (ERX55_08140, A0A4R6BZ07)
  L-alanine = D-alanine [RHEA:20249]
